Organism: Paenibacillus sambharensis. Proteins placed by automatic annotation (unreviewed entries).

Member: glycerol-3-phosphate dehydrogenase [NAD(P)(+)] (EC 1.1.1.94); glycerol-3-phosphate dehydrogenase (NAD(+)) (EC 1.1.1.8). Genes: gpsA (DNH61_23115, A0A2W1LGC9)
  sn-glycerol 3-phosphate + NAD(+) = dihydroxyacetone phosphate + NADH + H(+) [RHEA:11092]
  sn-glycerol 3-phosphate + NADP(+) = dihydroxyacetone phosphate + NADPH + H(+) [RHEA:11096]
Member: heptaprenylglyceryl phosphate synthase (EC 2.5.1.n9). Genes: pcrB (DNH61_01040, A0A2W1LSW6)
  sn-glycerol 1-phosphate + all-trans-heptaprenyl diphosphate = 3-heptaprenyl-sn-glycero-1-phosphate + diphosphate [RHEA:33495]

Pathway: glycerophospholipid metabolism (membrane lipid metabolism) in Paenibacillus sambharensis.
